Gut microbiome atlas model msp_0891: Glycolysis / Gluconeogenesis
Organism: unclassified Ruminococcaceae (metagenomic species pangenome msp_0891)
21 reactions.
The model file names no subsystems; reactions are grouped by the subsystem or pathway that their identifiers have in BiGG, VMH, KEGG or MetaCyc, so a group may be only a fragment of its pathway.

1. Acetate:CoA ligase (AMP-forming) (rxn00175), EC 6.2.1.1
   ATP + CoA + Acetate + H+ → PPi + AMP + Acetyl-CoA  (cytosol)

2. acetyl-CoA:enzyme N6-(dihydrolipoyl)lysine S-acetyltransferase (rxn01871), EC 2.3.1.12
   Acetyl-CoA + Dihydrolipoamide ⇌ CoA + S-Acetyldihydrolipoamide  (cytosol)

3. GTP:oxaloacetate carboxy-lyase (transphosphorylating) (rxn00305), EC 4.1.1.32
   Oxaloacetate + GTP + H+ → CO2 + GDP + Phosphoenolpyruvate  (cytosol)

4. ATP:pyruvate O2-phosphotransferase (rxn00148), EC 2.7.1.40
   ADP + Phosphoenolpyruvate → ATP + Pyruvate  (cytosol)

5. pyruvate:thiamin diphosphate acetaldehydetransferase (rxn00011), EC 1.2.4.1, 2.2.1.6, 4.1.1.1
   Pyruvate + TPP + H+ → CO2 + 2-Hydroxyethyl-ThPP  (cytosol)

6. (S)-Lactate:NAD+ oxidoreductase (rxn00499), EC 1.1.1.27
   NADH + Pyruvate + H+ → NAD + L-Lactate  (cytosol)

7. pyruvate:ferredoxin 2-oxidoreductase (CoA-acetylating) (rxn13974), EC 1.2.7.1
   CoA + Pyruvate + 2 Oxidizedferredoxin → CO2 + Acetyl-CoA + 2 H+ + 2 Reducedferredoxin  (cytosol)

8. 2-Phospho-D-glycerate hydro-lyase (rxn00459), EC 4.2.1.11
   2-Phospho-D-glycerate ⇌ H2O + Phosphoenolpyruvate  (cytosol)

9. ITP:oxaloacetate carboxy-lyase (transphosphorylating) (rxn00519), EC 4.1.1.32
   Oxaloacetate + H+ + ITP → CO2 + Phosphoenolpyruvate + IDP  (cytosol)

10. Ethanol:NAD+ oxidoreductase (rxn00543), EC 1.1.1.1, 1.1.1.71
   NAD + Ethanol ⇌ NADH + H+ + Acetaldehyde  (cytosol)

11. alpha-D-Glucose 1-phosphate 1,6-phosphomutase (rxn00704), EC 5.4.2.2, 5.4.2.5
   Glucose-1-phosphate ⇌ D-glucose-6-phosphate  (cytosol)

12. alpha-D-Glucose 6-phosphate ketol-isomerase (rxn01977), EC 5.1.3.15, 5.3.1.9
   D-glucose-6-phosphate ⇌ beta-D-Glucose 6-phosphate  (cytosol)

13. beta-D-Glucose 6-phosphate ketol-isomerase (rxn02380), EC 5.3.1.9
   beta-D-Glucose 6-phosphate ⇌ D-fructose-6-phosphate  (cytosol)

14. D-Glyceraldehyde-3-phosphate ketol-isomerase (rxn00747), EC 5.3.1.1
   Glyceraldehyde3-phosphate ⇌ Glycerone-phosphate  (cytosol)

15. D-Glyceraldehyde-3-phosphate:NAD+ oxidoreductase(phosphorylating) (rxn00781), EC 1.2.1.12, 1.2.1.13, 1.2.1.59
   NAD + Phosphate + Glyceraldehyde3-phosphate ⇌ NADH + 1,3-Bisphospho-D-glycerate  (cytosol)

16. ATP:3-phospho-D-glycerate 1-phosphotransferase (rxn01100), EC 2.7.2.3
   ADP + 1,3-Bisphospho-D-glycerate → ATP + H+ + 3-Phosphoglycerate  (cytosol)

17. 2-Phospho-D-glycerate 2,3-phosphomutase (rxn01106), EC 5.4.2.1, 5.4.2.4
   2-Phospho-D-glycerate ⇌ 3-Phosphoglycerate  (cytosol)

18. alpha-D-Glucose 1-epimerase (rxn01171), EC 5.1.3.3
   D-Glucose ⇌ beta-D-Glucose  (cytosol)

19. ATP:D-glucose 6-phosphotransferase (rxn01169), EC 2.7.1.1, 2.7.1.2
   ATP + beta-D-Glucose → ADP + beta-D-Glucose 6-phosphate  (cytosol)

20. Arbutin 6-phosphate glucohydrolase (rxn03481), EC 3.2.1.86
   H2O + Arbutin-6P → Quinol + beta-D-Glucose 6-phosphate  (cytosol)

21. Salicin 6-phosphate glucohydrolase (rxn03482), EC 3.2.1.86
   H2O + Salicin-6P → beta-D-Glucose 6-phosphate + Saligenin  (cytosol)